A KEGG organism pathway
Organism: Paraburkholderia aromaticivorans (Prokaryotes > Bacteria > Betaproteobacteria > Paraburkholderia)
Genes are placed on KEGG's reference pathway by orthology. The organism may not use every step.

Reaction sequence 1 (genes listed for only part of it)
1. Pyruvate => (R)-2-Methylmalate. Reaction R07399. No gene is listed for this step.
2. (R)-2-Methylmalate <=> 2-Methylmaleate. (R)-2-Methylmalate <=> 2-Methylmaleate + H2O (R03896, EC 4.2.1.35). Catalysed by 3-isopropylmalate/(R)-2-methylmalate dehydratase large subunit: leuC (CJU94_35335), CJU94_24285, leuC (CJU94_29210), CJU94_30530; 3-isopropylmalate/(R)-2-methylmalate dehydratase small subunit: leuD (CJU94_35340), leuD (CJU94_29220), CJU94_30535.
3. 2-Methylmaleate <=> D-erythro-3-Methylmalate. 2-Methylmaleate + H2O <=> D-erythro-3-Methylmalate (R03898, EC 4.2.1.35). Catalysed by 3-isopropylmalate/(R)-2-methylmalate dehydratase large subunit: leuC, CJU94_24285, CJU94_30530; 3-isopropylmalate/(R)-2-methylmalate dehydratase small subunit: leuD, CJU94_30535.
4. D-erythro-3-Methylmalate <=> 2-Oxobutanoate. 2-Oxobutanoate + CO2 + NADH + H+ <=> D-erythro-3-Methylmalate + NAD+ (R00994, EC 1.1.1.85). Catalysed by 3-isopropylmalate dehydrogenase: leuB (CJU94_35345), leuB (CJU94_29225).

Further reactions
  Pyruvate => (S)-2-Acetolactate. (S)-2-Acetolactate + CO2 <=> 2 Pyruvate (R00226, EC 2.2.1.6). Catalysed by acetolactate synthase I/II/III large subunit: ilvB (CJU94_18620), CJU94_11860, CJU94_05775, CJU94_19095, ilvB (CJU94_01105), CJU94_28355, ilvB (CJU94_24695); acetolactate synthase I/III small subunit: CJU94_18615.
  Itaconate <=> Itaconyl-CoA. ATP + Itaconate + CoA <=> ADP + Orthophosphate + Itaconyl-CoA (R02404, EC 6.2.1.5). Catalysed by succinyl-CoA synthetase alpha subunit: CJU94_08510; succinyl-CoA synthetase beta subunit: CJU94_08505.
  (3S)-Citramalyl-CoA <=> Itaconyl-CoA. (3S)-Citramalyl-CoA <=> Itaconyl-CoA + H2O (R02491, EC 4.2.1.56). Catalysed by itaconyl-CoA hydratase: CJU94_03205.

Name of this pathway: C5-Branched dibasic acid metabolism - Paraburkholderia aromaticivorans
KEGG pathway parb00660
Class: Metabolism > Carbohydrate metabolism
